Reactions with no subsystem in Roseovarius lutimaris DSM 28463
Subsystem of EMBL GEMs Roseovarius lutimaris DSM 28463, a genome-scale metabolic model of Roseovarius lutimaris DSM 28463. It holds 12 reactions and 9 genes.

1. Arsenate reductase (thioredoxin), EC 1.20.4.4
   Arsenate + Reduced thioredoxin → Arsenite + H2O + Oxidized thioredoxin  (cytosol)
   Genes: WP_092836075.1

2. 3 hydroxyacyl CoA dehydratase  3 hydroxydodecanoyl CoA
   (S)-3-Hydroxydodecanoyl-CoA ⇌ H2O + Trans Dodec 2 enoyl CoA  (cytosol)
   Genes: WP_092836104.1 or WP_092839450.1

3. Glutaredoxin reductase, EC 1.8.4.2
   Glutaredoxin (oxidized) + 2 Reduced glutathione → Glutaredoxin (reduced) + Oxidized glutathione  (cytosol)
   Genes: WP_092833799.1

4. SCYSSL
   2 Reduced glutathione + S-Sulfo-L-cysteine ⇌ L-Cysteine + Oxidized glutathione + H+ + Sulfite  (cytosol)

5. Biomass reaction
   0.000215957 10-Formyltetrahydrofolate + 0.497466 L-Alanine + 0.000215957 S-Adenosyl-L-methionine + 0.286451 L-Arginine + 0.233442 L-Asparagine + 0.233442 L-Aspartate + 52.4155 ATP + 0.00504062 Calcium + 0.00504062 Chloride + 0.000557809 CoA + 9.68419e-05 Co2+ + 0.129292 CTP + 0.000686609 Cu2+ + 0.0886878 L-Cysteine + 0.0253397 DATP + 0.0261638 DCTP + 0.0261638 DGTP + 0.0253397 DTTP + 0.000215957 FAD + 0.00650293 Fe2+ + 0.00756142 Fe3+ + 0.254849 L-Glutamine + 0.254849 L-Glutamate + 0.59329 Glycine + 0.208303 GTP + 47.0666 H2O + 0.0917461 L-Histidine + 0.281354 L-Isoleucine + 0.189029 Potassium + 0.436303 L-Leucine + 0.332324 L-Lysine + 0.148832 L-Methionine + 0.00840103 Magnesium + 0.000215957 5,10-Methylenetetrahydrofolate + 0.000669178 Mn2+ + 9.68419e-05 Menaquinol 8 + 0.00177318 NAD+ + 0.000432883 NADP+ + 0.179414 L-Phenylalanine + 0.214074 L-Proline + 0.000215957 Pyridoxal 5'-phosphate + 0.000215957 Riboflavin + 0.208977 L-Serine + 0.004201 Sulfate + 0.000215957 5,6,7,8-Tetrahydrofolate + 0.000215957 Thiamine diphosphate + 0.245675 L-Threonine + 0.0550478 L-Tryptophan + 0.133541 L-Tyrosine + 0.0968419 Undecaprenyl-diphospho-N-acetylmuramoyl-(N-acetylglucosamine)-L-ala-D-glu-meso-2,6-diaminopimeloyl-D-ala-D-ala + 0.139553 UTP + 0.409798 L-Valine + 0.000330231 Zinc → 52.2462 ADP + 52.2462 H+ + 52.242 Phosphate + 0.749462 Diphosphate  (cytosol)

6. Glutathione peroxidase
   Oxidized glutathione + 2 H2O ⇌ 2 Reduced glutathione + Hydrogen peroxide  (extracellular space)
   Genes: WP_092835475.1

7. 3 hydroxyacyl CoA dehydrogenase  acetoacetyl CoA
   Acetoacetyl-CoA + H+ + NADH ⇌ NAD+ + S 3 Hydroxybutyryl CoA  (cytosol)
   Genes: WP_092841431.1

8. 3 hydroxyacyl CoA dehydratase  3 hydroxybutanoyl CoA
   S 3 Hydroxybutyryl CoA ⇌ Crotonoyl-CoA + H2O  (cytosol)
   Genes: WP_092836104.1 or WP_092839450.1

9. IMP cyclohydrolase, EC 3.5.4.10
   5-Formamido-1-(5-phospho-D-ribosyl)imidazole-4-carboxamide → H2O + IMP  (cytosol)
   Genes: WP_092841603.1

10. 3-ketoacyl-CoA thiolase, EC 2.3.1.9
   3-Oxohexanoyl-CoA + CoA → Acetyl-CoA + Butanoyl-CoA  (cytosol)
   Genes: WP_092842096.1

11. Hydroxymethylglutaryl CoA synthase (ir), EC 2.3.3.10
   Acetoacetyl-CoA + Acetyl-CoA + H2O → CoA + H+ + Hydroxymethylglutaryl CoA  (cytosol)

12. Phosphoglycerate kinase
   3-Phospho-D-glyceroyl phosphate + ADP ⇌ 3-Phospho-D-glycerate + ATP  (cytosol)
   Genes: WP_092837955.1